Pathway: Histidine metabolism - Methylocystis sp. MJC1
KEGG pathway memc00340
Organism: Methylocystis sp. MJC1 (Prokaryotes > Bacteria > Alphaproteobacteria > Methylocystis)
Derived from the reference map by orthology, which does not show that the pathway is active here.
Only part of this genome's gene assignments is listed here.
Class: Metabolism > Amino acid metabolism

Histidine biosynthesis, PRPP => histidine (module M00026, complete in this genome):
(1) 5-Phospho-alpha-D-ribose 1-diphosphate <=> 1-(5-Phospho-D-ribosyl)-ATP. 1-(5-Phospho-D-ribosyl)-ATP + Diphosphate <=> ATP + 5-Phospho-alpha-D-ribose 1-diphosphate (R01071, EC 2.4.2.17). Catalysed by ATP phosphoribosyltransferase: hisG (OGR47_03330).
(2) 1-(5-Phospho-D-ribosyl)-ATP => Phosphoribosyl-AMP. 1-(5-Phospho-D-ribosyl)-ATP + H2O <=> Phosphoribosyl-AMP + Diphosphate (R04035, EC 3.6.1.31). Catalysed by phosphoribosyl-ATP pyrophosphohydrolase: OGR47_13785.
(3) Phosphoribosyl-AMP => 5-(5-Phospho-D-ribosylaminoformimino)-1-(5-phosphoribosyl)-imidazole-4-carboxamide. Phosphoribosyl-AMP + H2O <=> 5-(5-Phospho-D-ribosylaminoformimino)-1-(5-phosphoribosyl)-imidazole-4-carboxamide (R04037, EC 3.5.4.19). Catalysed by phosphoribosyl-AMP cyclohydrolase: hisI (OGR47_09085).
(4) 5-(5-Phospho-D-ribosylaminoformimino)-1-(5-phosphoribosyl)-imidazole-4-carboxamide <=> N-(5'-Phospho-D-1'-ribulosylformimino)-5-amino-1-(5''-phospho-D-ribosyl)-4-imidazolecarboxamide (R04640, EC 5.3.1.16). Catalysed by phosphoribosylformimino-5-aminoimidazole carboxamide ribotide isomerase: OGR47_00875, hisA (OGR47_13800).
(5) N-(5'-Phospho-D-1'-ribulosylformimino)-5-amino-1-(5''-phospho-D-ribosyl)-4-imidazolecarboxamide => D-erythro-1-(Imidazol-4-yl)glycerol 3-phosphate. N-(5'-Phospho-D-1'-ribulosylformimino)-5-amino-1-(5''-phospho-D-ribosyl)-4-imidazolecarboxamide + L-Glutamine <=> D-erythro-1-(Imidazol-4-yl)glycerol 3-phosphate + 1-(5'-Phosphoribosyl)-5-amino-4-imidazolecarboxamide + L-Glutamate (R04558, EC 4.3.2.10). Catalysed by imidazole glycerol-phosphate synthase subunit HisF: hisF (OGR47_13790); imidazole glycerol-phosphate synthase subunit HisH: hisH (OGR47_13805).
(6) D-erythro-1-(Imidazol-4-yl)glycerol 3-phosphate => 3-(Imidazol-4-yl)-2-oxopropyl phosphate. D-erythro-1-(Imidazol-4-yl)glycerol 3-phosphate <=> 3-(Imidazol-4-yl)-2-oxopropyl phosphate + H2O (R03457, EC 4.2.1.19). Catalysed by imidazoleglycerol-phosphate dehydratase: hisB (OGR47_13815).
(7) 3-(Imidazol-4-yl)-2-oxopropyl phosphate <=> L-Histidinol phosphate. L-Histidinol phosphate + 2-Oxoglutarate <=> 3-(Imidazol-4-yl)-2-oxopropyl phosphate + L-Glutamate (R03243, EC 2.6.1.9). Catalysed by histidinol-phosphate aminotransferase: hisC (OGR47_14520).
(8) L-Histidinol phosphate => L-Histidinol. L-Histidinol phosphate + H2O <=> L-Histidinol + Orthophosphate (R03013, EC 3.1.3.15). Catalysed by histidinol-phosphatase: hisN (OGR47_08480).
(9) L-Histidinol => L-Histidinal. L-Histidinol + NAD+ <=> L-Histidinal + NADH + H+ (R03012, EC 1.1.1.23). Catalysed by histidinol dehydrogenase: hisD (OGR47_06400).
(10) L-Histidinal => L-Histidine. L-Histidinal + H2O + NAD+ <=> L-Histidine + NADH + H+ (R01163, EC 1.1.1.23). Catalysed by histidinol dehydrogenase: hisD.

Further reactions:
- L-Glutamate + L-Cysteine => gamma-L-Glutamyl-L-cysteine. ATP + L-Glutamate + L-Cysteine <=> ADP + Orthophosphate + gamma-L-Glutamyl-L-cysteine (R00894, EC 6.3.2.2). Catalysed by glutamate---cysteine ligase: OGR47_05455.
- L-Histidine => Hercynine. L-Histidine + 3 S-Adenosyl-L-methionine + H+ <=> Hercynine + 3 S-Adenosyl-L-homocysteine (R01169, EC 2.1.1.44). Catalysed by L-histidine Nalpha-methyltransferase: egtD (OGR47_05630).
- Imidazole-4-acetaldehyde => Imidazole-4-acetate. Imidazole-4-acetaldehyde + NAD+ + H2O <=> Imidazole-4-acetate + NADH + H+ (R04065, EC 1.2.1.3). Catalysed by aldehyde dehydrogenase (NAD+): OGR47_04425.
- L-Histidine => Histamine. L-Histidine <=> Histamine + CO2 (R01167, EC 4.1.1.22). Catalysed by histidine decarboxylase: OGR47_14495, OGR47_19975.

Modules complete in this genome:
- Histidine biosynthesis, PRPP => histidine (M00026)
